Gut microbiome atlas model msp_0448, a genome-scale metabolic model of unclassified Lachnospiraceae (metagenomic species pangenome msp_0448): subsystems with one or two reactions
The model file names no subsystems; reactions are grouped by the subsystem or pathway that their identifiers have in BiGG, VMH, KEGG or MetaCyc, so a group may be only a fragment of its pathway.

(aminomethyl)phosphonate degradation
1. Pyrophosphate phosphohydrolase (rxn00001), EC 3.6.1.1
   H2O + PPi -> 2 Phosphate + 2 H+  (cytosol)

nylon-6 oligomer degradation
1. N-(6-Aminohexanoyl)-6-aminohexanoate amidohydrolase (rxn00044), EC 3.5.1.46
   H2O + N-(6-Aminohexanoyl)-6-aminohexanoate <-> 2 Epsilcapramine  (cytosol)

D-Alanine metabolism
1. L-Alanine racemase (rxn00283), EC 5.1.1.1
   L-Alanine <-> D-Alanine  (cytosol)
2. D-AlanineD-Alanine ligase (ADP-forming) (rxn00851), EC 6.3.2.4
   ATP + 2 D-Alanine -> ADP + Phosphate + H+ + Ala-Ala  (cytosol)

superpathway of chorismate metabolism
1. GTP 7,8-8,9-dihydrolase (rxn00299), EC 3.5.4.16
   H2O + GTP -> Formate + H+ + 7,8-Dihydroneopterin 3'-triphosphate  (cytosol)

S-methyl-5-thio-alpha-D-ribose 1-phosphate degradation II
1. O-Acetyl-L-homoserine acetate-lyase (adding methanethiol) (rxn00453), EC 2.5.1.49, 4.2.99.10
   MTTL + O-Acetyl-L-homoserine -> Acetate + L-Methionine + H+  (cytosol)

Methane metabolism
1. ATP:D-fructose-6-phosphate 1-phosphotransferase (rxn00545), EC 2.7.1.11
   ATP + D-fructose-6-phosphate -> ADP + D-fructose-1,6-bisphosphate  (cytosol)
2. Hydrogen:(acceptor) oxidoreductase (rxn06299), EC 1.12.98.1
   Coenzyme F420 + H2 -> Reduced coenzyme F420  (cytosol)

sorbitol biosynthesis II
1. D-Glucose:D-fructose oxidoreductase (rxn00633), EC 1.1.99.28
   D-Glucose + D-Fructose -> Gluconolactone + Sorbitol  (cytosol)

beta-alanine biosynthesis II
1. Propanoate:CoA ligase (AMP-forming) (rxn00674), EC 6.2.1.17, 6.2.1.1
   ATP + CoA + H+ + Propionate -> PPi + AMP + Propionyl-CoA  (cytosol)

choline-O-sulfate degradation
1. Choline sulfate sulfohydrolase (rxn00756), EC 3.1.6.6
   H2O + Choline sulfate -> Sulfate + H+ + Choline  (cytosol)

superpathway of (Kdo)2-lipid A biosynthesis
1. D-Arabinose-5-phosphate ketol-isomerase (rxn01117), EC 5.3.1.13
   D-Arabinose5-phosphate <-> D-Ribulose5-phosphate  (cytosol)

succinoglycan biosynthesis
1. UDP galactose:undecaprenyl-phosphate galactose phosphotransferase (rxn01119), EC 2.7.8.6
   UDP-galactose + Undecaprenylphosphate <-> UMP + alpha-D-Galactosyl-diphosphoundecaprenol  (cytosol)

4-hydroxyphenylacetate degradation
1. 4-hydroxy-2-oxo-heptandioate succinate semialdehyde-lyase (rxn01202), EC 4.1.2.-
   4-Hydroxy-2-ketopimelate <-> Pyruvate + 4-Oxobutanoate  (cytosol)

sedoheptulose bisphosphate bypass
1. ATP:Sedoheptulose 7-phosphate 1-phosphotransferase (rxn01343), EC 2.7.1.11
   ATP + Sedoheptulose7-phosphate -> ADP + Sedoheptulose 1,7-bisphosphate  (cytosol)

L-lysine biosynthesis I
1. L-Aspartate-4-semialdehyde hydro-lyase (adding pyruvate and (rxn01644), EC 4.2.1.52
   Pyruvate + L-Aspartate4-semialdehyde -> 2 H2O + H+ + Dihydrodipicolinate  (cytosol)

Aminobenzoate degradation
1. 4-Nitrophenyl phosphate phosphohydrolase (rxn02166), EC 3.1.3.1, 3.1.3.2, 3.1.3.41
   H2O + 4-Nitrophenyl phosphate -> Phosphate + H+ + PNP  (cytosol)
2. Acylamide aminohydrolase (rxn03869), EC 3.5.1.4
   H2O + Benzamide -> NH3 + Benzoate  (cytosol)

superpathway of pentose and pentitol degradation
1. D-Arabinonate hydro-lyase (rxn02172), EC 4.2.1.5
   D-Arabinonate -> H2O + 2-Dehydro-3-deoxy-D-xylonate  (cytosol)

Penicillin and cephalosporin biosynthesis
1. Cephalosporin-C acetylhdrolase (rxn02196), EC 3.1.1.41
   H2O + Cephalosporin C -> Acetate + H+ + Deacetylcephalosporin C  (cytosol)
2. Penicillin hydrolase (rxn07099), EC 3.5.2.6
   H2O + Penam -> H+ + Penicilloic acid  (cytosol)

methylglyoxal degradation VI
1. (R)-Propane-1,2-diol:NAD+ oxidoreductase (rxn02209), EC 1.1.1.77
   NADH + H+ + D-Lactaldehyde -> NAD + (R)-1,2-Propanediol  (cytosol)

superpathway of seleno-compound metabolism
1. O3-Acetyl-L-serine acetate-lyase (adding hydrogen sulfide) (rxn02571), EC 2.5.1.47
   O-Acetyl-L-serine + Selenide <-> Acetate + H+ + Selenocysteine  (cytosol)

Caprolactam degradation
1. epsilon-Caprolactone lactonohydrolase (rxn02663), EC 3.1.1.17
   H2O + 2-Oxepanone -> H+ + 6-Hydroxyhexanoate  (cytosol)

D-Arginine and D-ornithine metabolism
1. D-threo-2,4-diaminopentanoate:NADP+ oxidoreductase(phosphorylating) (rxn02931), EC 1.2.1.12, 1.4.1.12
   H2O + NADP + 2,4-Diaminopentanoate <-> NADPH + NH3 + H+ + 2-Amino-4-oxopentanoate  (cytosol)

lactose degradation II
1. 3-Ketolactose galactohydrolase (rxn03273), EC 3.2.1.23
   H2O + 3-Ketolactose -> beta-D-Glucose + 3-Keto-beta-D-galactose  (cytosol)

Phenylpropanoid biosynthesis
1. beta-D-Glucosyl-2-coumarinate glucohydrolase (rxn03402), EC 3.2.1.21
   H2O + beta-D-Glucosyl-2-coumarinate -> D-Glucose + 2-Coumarinate  (cytosol)

Polycyclic aromatic hydrocarbon degradation
1. cis-4,5-dihydroxycyclohexa-1(6),2-diene-1,2-dicarboxylate:NAD+ (rxn03587), EC 1.3.1.64
   NAD + Phthalate-4,5-cis-dihydrodiol -> NADH + H+ + 4,5-Dihydroxyphthalate  (cytosol)

Chlorocyclohexane and chlorobenzene degradation
1. Chloroacetic acid halidohydrolase (rxn03599), EC 3.8.1.2, 3.8.1.3
   H2O + Chloroacetic acid <-> H+ + Cl- + Glycolate  (cytosol)

Styrene degradation
1. AMID5 (rxn03839), EC 3.5.1.4
   H2O + Acrylamide -> NH3 + Acrylate  (cytosol)

acetyl-CoA fermentation to butanoate II
1. (S)-3-Hydroxybutanoyl-CoA:NADP+ oxidoreductase (rxn03861), EC 1.1.1.157
   NADPH + H+ + Acetoacetyl-CoA -> NADP + 3-Hydroxybutanoyl-CoA  (cytosol)

unsaturated, even numbered fatty acid beta-oxidation
1. rxn03874, EC 4.2.1.17
   H2O + Crotonyl-CoA <-> 3-Hydroxybutanoyl-CoA  (cytosol)

Limonene and pinene degradation
1. Aldehyde:NAD+ oxidoreductase (rxn04234), EC 1.2.1.3
   H2O + NAD + Perillaldehyde -> NADH + 2 H+ + Perillic acid  (cytosol)
2. 4-isopropenyl-7-methyloxepan-2-one lactonohydrolase (rxn14136), EC 3.1.1.83
   H2O + (4S,7R)-4-Isopropenyl-7-methyl-2-oxo-oxepanone -> (3S)-6-Hydroxy-3-isopropenyl-heptanoate  (cytosol)

Biosynthesis of ansamycins
1. sedoheptulose-7-phosphate:D-glyceraldehyde-3-phosphate (rxn04443), EC 2.2.1.1
   ribose-5-phosphate + Aminofructose 6-phosphate -> Sedoheptulose7-phosphate + Iminoerythrose 4-phosphate  (cytosol)
2. rxn04447
   NADH + H+ + UDP-3-ketoglucose -> NAD + UDP-glucose  (cytosol)

Naphthalene degradation
1. alcohol:NAD+ oxidoreductase (rxn04726), EC 1.1.1.1
   NADH + H+ + 1-Naphthaldehyde -> NAD + 1-Naphthalenemethanol  (cytosol)
2. alcohol:NAD+ oxidoreductase (rxn04736), EC 1.1.1.1
   NADH + H+ + 2-Naphthaldehyde -> NAD + (2-Naphthyl)methanol  (cytosol)

Carotenoid biosynthesis
1. xanthoxin:NAD+ oxidoreductase (rxn04763), EC 1.1.1.288
   NADH + H+ + Abscisic aldehyde -> NAD + Xanthoxin  (cytosol)

Metabolism of xenobiotics by cytochrome P450
1. 1,2-Dihydronaphthalene-1,2-diol dehydrogenase (rxn04822), EC 1.3.1.20
   NADP + 1,2-Dihydronaphthalene-1,2-diol -> NADPH + H+ + 1,2-Naphthalenediol  (cytosol)

adenosylcobalamin biosynthesis II (aerobic)
1. S-adenosyl-L-methionine:precorrin-1 C-methyltransferase (rxn05006), EC 2.1.1.107
   S-Adenosyl-homocysteine + H+ + Precorrin 2 -> S-Adenosyl-L-methionine + Precorrin 1  (cytosol)
2. S-adenosyl-L-methionine:uroporphyrinogen-III C-methyltransferase (rxn05005), EC 2.1.1.107
   S-Adenosyl-homocysteine + H+ + Precorrin 1 -> S-Adenosyl-L-methionine + UroporphyrinogenIII  (cytosol)

glycine betaine biosynthesis IV (from glycine)
1. S-adenosyl-L-methionine:sarcosine N-methyltransferase (rxn05010), EC 2.1.1.156, 2.1.1.157
   S-Adenosyl-L-methionine + Sarcosine -> S-Adenosyl-homocysteine + H+ + Dimethylglycine  (cytosol)

long-chain fatty acid activation
1. fatty-acid--CoA ligase (tetradecanoate) (rxn05736), EC 6.2.1.3
   ATP + CoA + H+ + Myristic acid -> PPi + AMP + Myristoyl-CoA  (cytosol)

N-Glycan biosynthesis
1. GDPmannose:dolichyl-phosphate O-beta-D-mannosyltransferase (rxn05918), EC 2.4.1.83
   GDP-mannose + Dolichyl phosphate <-> GDP + Dolichyl phosphate D-mannose  (cytosol)

Ether lipid metabolism
1. Acetyl-CoA:1-alkyl-sn-glycero-3-phosphate 2-O-acetyltransferase (rxn06664), EC 2.3.1.51
   Acyl-CoA + 1-Alkyl-sn-glycero-3-phosphate -> CoA + 2-Acyl-1-alkyl-sn-glycero-3-phosphate  (cytosol)

Glycosphingolipid biosynthesis - ganglio series
1. N-Acetyl-D-galactosaminyl-(N-acetylneuraminyl)-D-galactosyl-D- (rxn06737), EC 3.2.1.52
   H2O + GM2 -> N-Acetyl-D-chondrosamine + GM3  (cytosol)

UREA CYCLE
1. rxn07456, EC 6.3.5.5
   2 ATP + NH3 + H2CO3 -> 2 ADP + Phosphate + H+ + Carbamoylphosphate  (cytosol)

vancomycin resistance I
1. D-Ala-D-Ala dipeptidase (rxn07466), EC 3.4.13.22, 3.4.17.14
   H2O + Ala-Ala <-> 2 D-Alanine  (cytosol)

enterobacterial common antigen biosynthesis
1. UDP-N-acetylglucosamine:undecaprenylphosphate N-acetylglucosamine -1-phosphate transferase (rxn08040), EC 2.7.8.33
   UDP-N-acetylglucosamine + Undecaprenylphosphate <-> UMP + Undecaprenyl diphospho N-acetyl-glucosamine  (cytosol)

superpathway of fatty acid biosynthesis II (plant)
1. enoyl-[acyl-carrier-protein] reductase (NADH) (n-C16:0) (rxn08392), EC 1.3.1.9
   NADH + H+ + (2E)-Hexadecenoyl-[acp] -> NAD + Palmitoyl-ACP  (cytosol)
2. fatty-acyl-ACP hydrolase (rxn08436), EC 3.1.2.14
   H2O + Palmitoyl-ACP -> H+ + Palmitate + ACP  (cytosol)

superpathway of branched chain amino acid biosynthesis
1. ketol-acid reductoisomerase (2-Acetolactate) (rxn08764), EC 1.1.1.86
   NADPH + H+ + 2-Aceto-2-hydroxybutanoate -> NADP + 2,3-Dihydroxy-3-methylvalerate  (cytosol)

spermine and spermidine degradation I
1. Spermidine acetyltransferase (rxn09264), EC 2.3.1.57
   Acetyl-CoA + Spermidine -> CoA + H+ + N1-Acetylspermidine  (cytosol)

superpathway of phospholipid biosynthesis I (bacteria)
1. stearoyl-glycerol-3-phosphate O-acyltransferase (rxn10204), EC 2.3.1.15
   Glycerol-3-phosphate + strcoa -> CoA + 1-octadecanoyl-sn-glycerol 3-phosphate  (cytosol)

Flavone and flavonol biosynthesis
1. beta-D-glucuronoside glucuronosohydrolase (rxn11513), EC 3.2.1.31
   H2O + Luteolin 7-O-[beta-D-glucuronosyl-(1->2)-beta-D-glucuronide]-4'-O-beta-D- glucuronide -> Glucuronate + Luteolin 7-O-beta-D-diglucuronide  (cytosol)

1,5-anhydrofructose degradation
1. 1,5-anhydro-D-mannitol:NADP+ oxidoreductase (rxn11728), EC 1.1.1.292
   NADPH + H+ + 1,5-Anhydro-D-fructose -> NADP + 1,5-Anhydro-D-mannitol  (cytosol)

ketogluconate metabolism
1. 2-dehydro-L-idonate:NADP+ 5-oxidoreductase (rxn14063), EC 1.1.1.274
   NADP + L-Sorbosonate <-> NADPH + H+ + 2,5-diketo-D-gluconate  (cytosol)

Polyketide sugar unit biosynthesis
1. dTDP-4-oxo-2,6-dideoxy-D-glucose:NADP+ 3-oxidoreductase (rxn14275), EC 1.1.1.-
   NADPH + H+ + dTDP-3,4-dioxo-2,6-dideoxy-D-glucose <-> NADP + dTDP-4-oxo-2,6-dideoxy-D-glucose  (cytosol)

ATP biosynthesis
1. ATP synthase (four protons for one ATP) (periplasm) (rxn08173), EC 3.6.3.14, 7.1.2.2
   ADP [cytosol] + Phosphate [cytosol] + 4 H+ [extracellularC] -> H2O [cytosol] + ATP [cytosol] + 3 H+ [cytosol]

L-leucine degradation I
1. 4-Methyl-2-oxopentanoate:NAD+ oxidoreductase (rxn01207_1), EC 1.2.1.25
   ADP + Phosphate + Isovaleryl-CoA -> ATP + CoA + Isovaleric acid  (cytosol)